Organism: Cotesia congregata. Proteins placed by automatic annotation (unreviewed entries).

Member: 3-hydroxyacyl-[acyl-carrier-protein] dehydratase (EC 4.2.1.59); 3-oxoacyl-[acyl-carrier-protein] reductase (EC 1.1.1.100); beta-ketoacyl-[acyl-carrier-protein] synthase I (EC 2.3.1.41); enoyl-[acyl-carrier-protein] reductase (NADPH, Re-specific) (EC 1.3.1.39); enoyl-[acyl-carrier-protein] reductase (EC 1.3.1.104); oleoyl-[acyl-carrier-protein] hydrolase (EC 3.1.2.14); [acyl-carrier-protein] S-acetyltransferase (EC 2.3.1.38). Genes: HICCMSTLAB_LOCUS11719 (A0A8J2HM67)
  a (3R)-hydroxyacyl-[ACP] = a (2E)-enoyl-[ACP] + H2O [RHEA:13097]
  (3R)-hydroxydecanoyl-[ACP] = (2E)-decenoyl-[ACP] + H2O [RHEA:41860]
  a (3R)-hydroxyacyl-[ACP] + NADP(+) = a 3-oxoacyl-[ACP] + NADPH + H(+) [RHEA:17397]
  a fatty acyl-[ACP] + malonyl-[ACP] + H(+) = a 3-oxoacyl-[ACP] + holo-[ACP] + CO2 [RHEA:22836]
  hexanoyl-[ACP] + malonyl-[ACP] + H(+) = 3-oxooctanoyl-[ACP] + holo-[ACP] + CO2 [RHEA:41836]
  decanoyl-[ACP] + malonyl-[ACP] + H(+) = 3-oxododecanoyl-[ACP] + holo-[ACP] + CO2 [RHEA:41868]
  octanoyl-[ACP] + malonyl-[ACP] + H(+) = 3-oxodecanoyl-[ACP] + holo-[ACP] + CO2 [RHEA:41852]
  dodecanoyl-[ACP] + malonyl-[ACP] + H(+) = 3-oxotetradecanoyl-[ACP] + holo-[ACP] + CO2 [RHEA:41884]
  tetradecanoyl-[ACP] + malonyl-[ACP] + H(+) = 3-oxohexadecanoyl-[ACP] + holo-[ACP] + CO2 [RHEA:41900]
  butanoyl-[ACP] + malonyl-[ACP] + H(+) = 3-oxohexanoyl-[ACP] + holo-[ACP] + CO2 [RHEA:41820]
  a 2,3-saturated acyl-[ACP] + NADP(+) = a (2E)-enoyl-[ACP] + NADPH + H(+) [RHEA:22564]
  (3R)-hydroxyhexadecanoyl-[ACP] = (2E)-hexadecenoyl-[ACP] + H2O [RHEA:41908]
  (3R)-hydroxybutanoyl-[ACP] = (2E)-butenoyl-[ACP] + H2O [RHEA:41808]
  3-oxooctanoyl-[ACP] + NADPH + H(+) = (3R)-hydroxyoctanoyl-[ACP] + NADP(+) [RHEA:41840]
  (2E)-butenoyl-[ACP] + NADPH + H(+) = butanoyl-[ACP] + NADP(+) [RHEA:41812]
  3-oxohexanoyl-[ACP] + NADPH + H(+) = (3R)-hydroxyhexanoyl-[ACP] + NADP(+) [RHEA:41824]
  hexadecanoyl-[ACP] + malonyl-[ACP] + H(+) = 3-oxooctadecanoyl-[ACP] + holo-[ACP] + CO2 [RHEA:41916]
  (3R)-hydroxyoctanoyl-[ACP] = (2E)-octenoyl-[ACP] + H2O [RHEA:41844]
  (3R)-hydroxydodecanoyl-[ACP] = (2E)-dodecenoyl-[ACP] + H2O [RHEA:41876]
  3-oxohexadecanoyl-[ACP] + NADPH + H(+) = (3R)-hydroxyhexadecanoyl-[ACP] + NADP(+) [RHEA:41904]
  (3R)-hydroxyhexanoyl-[ACP] = (2E)-hexenoyl-[ACP] + H2O [RHEA:41828]
  3-oxodecanoyl-[ACP] + NADPH + H(+) = (3R)-hydroxydecanoyl-[ACP] + NADP(+) [RHEA:41856]
  (3R)-hydroxytetradecanoyl-[ACP] = (2E)-tetradecenoyl-[ACP] + H2O [RHEA:41892]
  3-oxobutanoyl-[ACP] + NADPH + H(+) = (3R)-hydroxybutanoyl-[ACP] + NADP(+) [RHEA:41804]
  hexadecanoyl-[ACP] + H2O = hexadecanoate + holo-[ACP] + H(+) [RHEA:41932]
  (2E)-hexenoyl-[ACP] + NADPH + H(+) = hexanoyl-[ACP] + NADP(+) [RHEA:41832]
  (2E)-hexadecenoyl-[ACP] + NADPH + H(+) = hexadecanoyl-[ACP] + NADP(+) [RHEA:41912]
  (2E)-decenoyl-[ACP] + NADPH + H(+) = decanoyl-[ACP] + NADP(+) [RHEA:41864]
  (2E)-dodecenoyl-[ACP] + NADPH + H(+) = dodecanoyl-[ACP] + NADP(+) [RHEA:41880]
  holo-[ACP] + acetyl-CoA = acetyl-[ACP] + CoA [RHEA:41788]
  tetradecanoyl-[ACP] + H2O = tetradecanoate + holo-[ACP] + H(+) [RHEA:30123]
  3-oxooctadecanoyl-[ACP] + NADPH + H(+) = (3R)-hydroxyoctadecanoyl-[ACP] + NADP(+) [RHEA:41920]
  acetyl-[ACP] + malonyl-[ACP] + H(+) = 3-oxobutanoyl-[ACP] + holo-[ACP] + CO2 [RHEA:41800]
  3-oxotetradecanoyl-[ACP] + NADPH + H(+) = (3R)-hydroxytetradecanoyl-[ACP] + NADP(+) [RHEA:41888]
  (2E)-tetradecenoyl-[ACP] + NADPH + H(+) = tetradecanoyl-[ACP] + NADP(+) [RHEA:41896]
  3-oxododecanoyl-[ACP] + NADPH + H(+) = (3R)-hydroxydodecanoyl-[ACP] + NADP(+) [RHEA:41872]
  (2E)-octadecenoyl-[ACP] + NADPH + H(+) = octadecanoyl-[ACP] + NADP(+) [RHEA:41928]
  (2E)-octenoyl-[ACP] + NADPH + H(+) = octanoyl-[ACP] + NADP(+) [RHEA:41848]
  (3R)-hydroxyoctadecanoyl-[ACP] = (2E)-octadecenoyl-[ACP] + H2O [RHEA:41924]
Member: 3-hydroxyacyl-[acyl-carrier-protein] dehydratase (EC 4.2.1.59); 3-oxoacyl-[acyl-carrier-protein] reductase (EC 1.1.1.100); beta-ketoacyl-[acyl-carrier-protein] synthase I (EC 2.3.1.41); enoyl-[acyl-carrier-protein] reductase (NADPH, Re-specific) (EC 1.3.1.39); enoyl-[acyl-carrier-protein] reductase (EC 1.3.1.104); oleoyl-[acyl-carrier-protein] hydrolase (EC 3.1.2.14); [acyl-carrier-protein] S-acetyltransferase (EC 2.3.1.38). Genes: HICCMSTLAB_LOCUS10998 (A0A8J2HIP0)
  a (3R)-hydroxyacyl-[ACP] = a (2E)-enoyl-[ACP] + H2O [RHEA:13097]
  (3R)-hydroxydecanoyl-[ACP] = (2E)-decenoyl-[ACP] + H2O [RHEA:41860]
  a (3R)-hydroxyacyl-[ACP] + NADP(+) = a 3-oxoacyl-[ACP] + NADPH + H(+) [RHEA:17397]
  a fatty acyl-[ACP] + malonyl-[ACP] + H(+) = a 3-oxoacyl-[ACP] + holo-[ACP] + CO2 [RHEA:22836]
  hexanoyl-[ACP] + malonyl-[ACP] + H(+) = 3-oxooctanoyl-[ACP] + holo-[ACP] + CO2 [RHEA:41836]
  decanoyl-[ACP] + malonyl-[ACP] + H(+) = 3-oxododecanoyl-[ACP] + holo-[ACP] + CO2 [RHEA:41868]
  octanoyl-[ACP] + malonyl-[ACP] + H(+) = 3-oxodecanoyl-[ACP] + holo-[ACP] + CO2 [RHEA:41852]
  tetradecanoyl-[ACP] + malonyl-[ACP] + H(+) = 3-oxohexadecanoyl-[ACP] + holo-[ACP] + CO2 [RHEA:41900]
  dodecanoyl-[ACP] + malonyl-[ACP] + H(+) = 3-oxotetradecanoyl-[ACP] + holo-[ACP] + CO2 [RHEA:41884]
  butanoyl-[ACP] + malonyl-[ACP] + H(+) = 3-oxohexanoyl-[ACP] + holo-[ACP] + CO2 [RHEA:41820]
  a 2,3-saturated acyl-[ACP] + NADP(+) = a (2E)-enoyl-[ACP] + NADPH + H(+) [RHEA:22564]
  (3R)-hydroxyhexadecanoyl-[ACP] = (2E)-hexadecenoyl-[ACP] + H2O [RHEA:41908]
  3-oxooctanoyl-[ACP] + NADPH + H(+) = (3R)-hydroxyoctanoyl-[ACP] + NADP(+) [RHEA:41840]
  (3R)-hydroxytetradecanoyl-[ACP] = (2E)-tetradecenoyl-[ACP] + H2O [RHEA:41892]
  3-oxohexanoyl-[ACP] + NADPH + H(+) = (3R)-hydroxyhexanoyl-[ACP] + NADP(+) [RHEA:41824]
  hexadecanoyl-[ACP] + malonyl-[ACP] + H(+) = 3-oxooctadecanoyl-[ACP] + holo-[ACP] + CO2 [RHEA:41916]
  3-oxobutanoyl-[ACP] + NADPH + H(+) = (3R)-hydroxybutanoyl-[ACP] + NADP(+) [RHEA:41804]
  (3R)-hydroxyhexanoyl-[ACP] = (2E)-hexenoyl-[ACP] + H2O [RHEA:41828]
  3-oxodecanoyl-[ACP] + NADPH + H(+) = (3R)-hydroxydecanoyl-[ACP] + NADP(+) [RHEA:41856]
  (2E)-butenoyl-[ACP] + NADPH + H(+) = butanoyl-[ACP] + NADP(+) [RHEA:41812]
  (3R)-hydroxybutanoyl-[ACP] = (2E)-butenoyl-[ACP] + H2O [RHEA:41808]
  3-oxohexadecanoyl-[ACP] + NADPH + H(+) = (3R)-hydroxyhexadecanoyl-[ACP] + NADP(+) [RHEA:41904]
  (3R)-hydroxyoctanoyl-[ACP] = (2E)-octenoyl-[ACP] + H2O [RHEA:41844]
  (3R)-hydroxydodecanoyl-[ACP] = (2E)-dodecenoyl-[ACP] + H2O [RHEA:41876]
  hexadecanoyl-[ACP] + H2O = hexadecanoate + holo-[ACP] + H(+) [RHEA:41932]
  tetradecanoyl-[ACP] + H2O = tetradecanoate + holo-[ACP] + H(+) [RHEA:30123]
  (2E)-hexenoyl-[ACP] + NADPH + H(+) = hexanoyl-[ACP] + NADP(+) [RHEA:41832]
  (2E)-hexadecenoyl-[ACP] + NADPH + H(+) = hexadecanoyl-[ACP] + NADP(+) [RHEA:41912]
  (2E)-octadecenoyl-[ACP] + NADPH + H(+) = octadecanoyl-[ACP] + NADP(+) [RHEA:41928]
  3-oxooctadecanoyl-[ACP] + NADPH + H(+) = (3R)-hydroxyoctadecanoyl-[ACP] + NADP(+) [RHEA:41920]
  (2E)-octenoyl-[ACP] + NADPH + H(+) = octanoyl-[ACP] + NADP(+) [RHEA:41848]
  (3R)-hydroxyoctadecanoyl-[ACP] = (2E)-octadecenoyl-[ACP] + H2O [RHEA:41924]
  (2E)-tetradecenoyl-[ACP] + NADPH + H(+) = tetradecanoyl-[ACP] + NADP(+) [RHEA:41896]
  holo-[ACP] + acetyl-CoA = acetyl-[ACP] + CoA [RHEA:41788]
  3-oxododecanoyl-[ACP] + NADPH + H(+) = (3R)-hydroxydodecanoyl-[ACP] + NADP(+) [RHEA:41872]
  acetyl-[ACP] + malonyl-[ACP] + H(+) = 3-oxobutanoyl-[ACP] + holo-[ACP] + CO2 [RHEA:41800]
  3-oxotetradecanoyl-[ACP] + NADPH + H(+) = (3R)-hydroxytetradecanoyl-[ACP] + NADP(+) [RHEA:41888]
  (2E)-decenoyl-[ACP] + NADPH + H(+) = decanoyl-[ACP] + NADP(+) [RHEA:41864]
  (2E)-dodecenoyl-[ACP] + NADPH + H(+) = dodecanoyl-[ACP] + NADP(+) [RHEA:41880]
Member: very-long-chain (3R)-3-hydroxyacyl-CoA dehydratase (EC 4.2.1.134). Genes: HICCMSTLAB_LOCUS9452 (A0A8J2MN65), HICCMSTLAB_LOCUS10524 (A0A8J2MWI9)
  a very-long-chain (3R)-3-hydroxyacyl-CoA = a very-long-chain (2E)-enoyl-CoA + H2O [RHEA:45812]

Pathway: fatty acid biosynthesis (lipid metabolism) in Cotesia congregata.
